Thiamine metabolism - Roseomonas gilardii
KEGG pathway rgi00730
Organism: Roseomonas gilardii (Prokaryotes > Bacteria > Alphaproteobacteria > Roseomonas)
Projected from a reference pathway through KEGG orthologs, so not all of it need apply to this organism.
Class: Metabolism > Metabolism of cofactors and vitamins

Thiamine biosynthesis, prokaryotes, AIR (+ DXP/tyrosine) => TMP/TPP (module M00127, partly present):
1) Sulfur-carrier protein => Adenylyl-[sulfur-carrier protein]. Reaction R07459. No gene is listed for this step.
2) Adenylyl-[sulfur-carrier protein] => Thiocarboxy-[sulfur-carrier protein]. Reaction R07461. No gene is listed for this step.
3) New starting compound: L-Tyrosine => Iminoglycine. Reaction R10246. No gene is listed for this step.
4) 1-Deoxy-D-xylulose 5-phosphate + Iminoglycine + Thiocarboxy-[sulfur-carrier protein] => 2-[(2R,5Z)-2-Carboxy-4-methylthiazol-5(2H)-ylidene]ethyl phosphate. 1-Deoxy-D-xylulose 5-phosphate + Iminoglycine + Thiocarboxy-[sulfur-carrier protein] <=> 2-[(2R,5Z)-2-Carboxy-4-methylthiazol-5(2H)-ylidene]ethyl phosphate + Sulfur-carrier protein + 2 H2O (R10247, EC 2.8.1.10). Catalysed by thiazole synthase: RGI145_11110.
5) 2-[(2R,5Z)-2-Carboxy-4-methylthiazol-5(2H)-ylidene]ethyl phosphate => 2-(2-Carboxy-4-methylthiazol-5-yl)ethyl phosphate. Reaction R09977. No gene is listed for this step.
6) New starting compound: Aminoimidazole ribotide => 4-Amino-2-methyl-5-(phosphooxymethyl)pyrimidine. Aminoimidazole ribotide + S-Adenosyl-L-methionine <=> 4-Amino-2-methyl-5-(phosphooxymethyl)pyrimidine + 5'-Deoxyadenosine + L-Methionine + Formate + CO (R03472, EC 4.1.99.17). Catalysed by phosphomethylpyrimidine synthase: RGI145_04045.
7) 4-Amino-2-methyl-5-(phosphooxymethyl)pyrimidine => 4-Amino-5-hydroxymethyl-2-methylpyrimidine diphosphate. ATP + 4-Amino-2-methyl-5-(phosphooxymethyl)pyrimidine <=> ADP + 4-Amino-5-hydroxymethyl-2-methylpyrimidine diphosphate (R04509, EC 2.7.4.7). Catalysed by hydroxymethylpyrimidine/phosphomethylpyrimidine kinase: RGI145_10685.
8) 4-Amino-5-hydroxymethyl-2-methylpyrimidine diphosphate + 2-(2-Carboxy-4-methylthiazol-5-yl)ethyl phosphate => Thiamin monophosphate. 4-Amino-5-hydroxymethyl-2-methylpyrimidine diphosphate + 2-(2-Carboxy-4-methylthiazol-5-yl)ethyl phosphate <=> Thiamin monophosphate + Diphosphate + CO2 (R10712, EC 2.5.1.3). Catalysed by thiamine-phosphate pyrophosphorylase: RGI145_10830.
9) Thiamin monophosphate => Thiamin diphosphate. ATP + Thiamin monophosphate <=> ADP + Thiamin diphosphate (R00617, EC 2.7.4.16). Catalysed by thiamine-monophosphate kinase: RGI145_08770.

Thiamine salvage pathway, HMP/HET => TMP (module M00899, partly present):
1) 5-(2-Hydroxyethyl)-4-methylthiazole => 4-Methyl-5-(2-phosphooxyethyl)thiazole. Reaction R04448. No gene is listed for this step.
2) New starting compound: 4-Amino-5-hydroxymethyl-2-methylpyrimidine => 4-Amino-2-methyl-5-(phosphooxymethyl)pyrimidine. ATP + 4-Amino-5-hydroxymethyl-2-methylpyrimidine <=> ADP + 4-Amino-2-methyl-5-(phosphooxymethyl)pyrimidine (R03471, EC 2.7.1.49). Catalysed by hydroxymethylpyrimidine/phosphomethylpyrimidine kinase: RGI145_10685.
3) 4-Amino-2-methyl-5-(phosphooxymethyl)pyrimidine => 4-Amino-5-hydroxymethyl-2-methylpyrimidine diphosphate. Reaction R04509 (RGI145_10685), as in step 7 of module M00127.
4) 4-Amino-5-hydroxymethyl-2-methylpyrimidine diphosphate + 4-Methyl-5-(2-phosphooxyethyl)thiazole => Thiamin monophosphate. 4-Amino-5-hydroxymethyl-2-methylpyrimidine diphosphate + 4-Methyl-5-(2-phosphooxyethyl)thiazole <=> Diphosphate + Thiamin monophosphate (R03223, EC 2.5.1.3). Catalysed by thiamine-phosphate pyrophosphorylase: RGI145_10830.

Further reactions:
  Thiamin monophosphate => Thiamine. Thiamin monophosphate + H2O <=> Thiamine + Orthophosphate (R02135, EC 3.1.3.1). Catalysed by alkaline phosphatase: RGI145_16510.
  Thiamin diphosphate => Thiamin triphosphate. Thiamin diphosphate + ADP <=> Thiamin triphosphate + AMP (R11319, EC 2.7.4.3). Catalysed by adenylate kinase: RGI145_13660.
  Thiamine => 4-Amino-5-hydroxymethyl-2-methylpyrimidine + 5-(2-Hydroxyethyl)-4-methylthiazole. Thiamine + H2O <=> 4-Amino-5-hydroxymethyl-2-methylpyrimidine + 5-(2-Hydroxyethyl)-4-methylthiazole + H+ (R02133, EC 3.5.99.2). Catalysed by thiaminase (transcriptional activator TenA): RGI145_05185.
  N-Formyl-4-amino-5-aminomethyl-2-methylpyrimidine => 4-Amino-5-aminomethyl-2-methylpyrimidine. N-Formyl-4-amino-5-aminomethyl-2-methylpyrimidine + H2O <=> 4-Amino-5-aminomethyl-2-methylpyrimidine + Formate (R11313, EC 3.5.1.-). Catalysed by formylaminopyrimidine deformylase: RGI145_20705.
  4-Amino-5-aminomethyl-2-methylpyrimidine => 4-Amino-5-hydroxymethyl-2-methylpyrimidine. 4-Amino-5-aminomethyl-2-methylpyrimidine + H2O <=> 4-Amino-5-hydroxymethyl-2-methylpyrimidine + Ammonia (R09993, EC 3.5.99.2). Catalysed by thiaminase (transcriptional activator TenA): RGI145_05185.
  D-Glyceraldehyde 3-phosphate + Pyruvate => 1-Deoxy-D-xylulose 5-phosphate. Pyruvate + D-Glyceraldehyde 3-phosphate <=> 1-Deoxy-D-xylulose 5-phosphate + CO2 (R05636, EC 2.2.1.7). Catalysed by 1-deoxy-D-xylulose-5-phosphate synthase: RGI145_07290.
  [Enzyme]-cysteine + L-Cysteine => [Enzyme]-S-sulfanylcysteine. [Enzyme]-cysteine + L-Cysteine <=> [Enzyme]-S-sulfanylcysteine + L-Alanine (R07460, EC 2.8.1.7). Catalysed by cysteine desulfurase: RGI145_05170, RGI145_05175.
